Biosynthesis of various antibiotics - Alicyclobacillus dauci
KEGG pathway adau00998
Organism: Alicyclobacillus dauci (Prokaryotes > Bacteria > Bacilli > Alicyclobacillus)
The steps and any description are KEGG's general ones. This genome's genes are matched to them by orthology.
Class: Metabolism > Biosynthesis of other secondary metabolites

Reactions
* Anthraniloyl-CoA => 2-Methylquinolin-4-ol. Anthraniloyl-CoA + 2 Malonyl-CoA <=> 2-Methylquinolin-4-ol + 3 CO2 + 3 CoA (R12049, EC 2.3.1.-). Catalysed by acyl carrier protein: acpP (NZD86_04990), acpP (NZD86_14360).
* Phosphoenolpyruvate <=> 3-Phosphonopyruvate (R00661, EC 5.4.2.9). Catalysed by phosphoenolpyruvate phosphomutase: aepX (NZD86_21650).
* 3-Phosphonopyruvate => Phosphonoacetaldehyde. 3-Phosphonopyruvate <=> Phosphonoacetaldehyde + CO2 (R04053, EC 4.1.1.82). Catalysed by phosphonopyruvate decarboxylase: aepY (NZD86_21655).

Compounds on the reference map, across all species
ATP; Pyruvate; Acetyl-CoA; L-Glutamate; 2-Oxoglutarate; Oxaloacetate; L-Aspartate; FMN; L-Arginine; L-Serine; Phosphoenolpyruvate; L-Ornithine; L-Tyrosine; Malonyl-CoA; D-Fructose 6-phosphate; Nitrite; D-Glucose 6-phosphate; Anthranilate; Isopentenyl diphosphate; 3-Phospho-D-glycerate; Chorismate; Prephenate; D-Erythrose 4-phosphate; Geranylgeranyl diphosphate; L-Aspartate 4-semialdehyde; trans,trans-Farnesyl diphosphate; O-Acetyl-L-serine; O-Phospho-L-serine; 3-(4-Hydroxyphenyl)pyruvate; Puromycin; Pentalenene; Anthraniloyl-CoA; 3-Phosphonopyruvate; Phosphonoacetaldehyde; L-2,3-Diaminopropanoate; N(omega)-Hydroxyarginine; 2-Hydroxyethylphosphonate; (S)-2-Hydroxypropylphosphonate; Fosfomycin; 3'-Keto-3'-deoxy-ATP; 3'-Keto-3'-deoxy-AMP; 3'-Amino-3'-deoxy-AMP; N6,N6,O-Tridemethylpuromycin-5'-phosphate; N-Acetyl-N6,N6,O-tridemethylpuromycin-5'-phosphate; N-Acetyl-N6,O-didemethylpuromycin-5'-phosphate; N-Acetyl-O-demethylpuromycin-5'-phosphate; N-Acetyl-O-demethylpuromycin; N-Acetylpuromycin; Hydroxyurea; Cycloserine; Fumagillin; Aurachin D; 3-Amino-4-hydroxybenzoate; Kanosamine; Kanosamine 6-phosphate; Terpentetriene; Terpentedienyl diphosphate; Pentalen-13-al; Pentalenolactone F; Pentalenolactone D; 1-Deoxy-11-oxopentalenate; Neopentalenolactone D; 1-Deoxy-11beta-hydroxypentalenate; 1-Deoxypentalenate; Pentalenate; Pentalenolactone; O-Ureido-L-serine; O-Ureido-D-serine; 3-Dehydro-D-glucose 6-phosphate; L-Dihydroanticapsin; L-Anticapsin; Bacilysin; 3-[(4R)-4-Hydroxycyclohexa-1,5-dien-1-yl]-2-oxopropanoate; N3-Fumaroyl-L-2,3-diaminopropanoate; Dapdiamide A; Dapdiamide B; Dapdiamide C; 3-{[(2E)-4-Amino-4-oxobut-2-enoyl]amino}-L-alanine; 3-[(1E,4R)-4-Hydroxycyclohex-2-en-1-ylidene]-2-oxopropanoate; (3E)-3-[(1R,5R,6S)-5-Hydroxy-7-oxabicyclo[4.1.0]heptan-2-ylidene]-2-oxopropanoate; 3-[(1R,2S,5R,6S)-5-Hydroxy-7-oxabicyclo[4.1.0]heptan-2-yl]-2-oxopropanoate; Terpentecin; Aurachin B; 4-Hydroxy-2-methyl-3-oxo-4-[(2E,6E)-farnesyl]-3,4-dihydroquinoline 1-oxide; Aurachin C; N-[(2S)-2-Amino-2-carboxyethyl]-L-glutamate; 8-Amino-8-demethylriboflavin; Roseoflavin; 8-Demethyl-8-(methylamino)riboflavin; 8-Demethyl-8-formylriboflavin 5'-phosphate; 8-Carboxy-8-demethylriboflavin 5'-phosphate; 8-Amino-8-demethylriboflavin 5'-phosphate; 2-Methylquinolin-4-ol; Aurachin B epoxide; Aurachin A; Cytidine 5'-{[hydroxy(2-hydroxyethyl)phosphonoyl]phosphate}; Cytidine 5'-({hydroxy[(S)-2-hydroxypropyl]phosphonoyl}phosphate); (2S)-2-Nitrobutanedioate; Cremeomycin; 3-Amino-2-hydroxy-4-methoxybenzoate; 3-Amino-2,4-dihydroxybenzoate; (+)-exo-beta-Bergamotene; Fumagillol; 5-Dehydrofumagillol; 5-Dehydro-6-demethoxyfumagillol; 5-Dehydro-6-demethoxy-6-hydroxyfumagillol; Prefumagillin; Dodecapentaenoyl-[acyl-carrier protein]

Related pathways
* Glycolysis / Gluconeogenesis; Citrate cycle (TCA cycle); Pentose phosphate pathway; Arginine biosynthesis; Alanine, aspartate and glutamate metabolism; Glycine, serine and threonine metabolism; Phenylalanine, tyrosine and tryptophan biosynthesis; Phosphonate and phosphinate metabolism; Terpenoid backbone biosynthesis
